Organism: Ureibacillus massiliensis 4400831 = CIP 108448 = CCUG 49529. Proteins placed by automatic annotation (unreviewed entries).

Sub-pathway: phenylpyruvate from prephenate
Step 1 of 1: prephenate dehydratase (EC 4.2.1.51). Genes: pheA (CD30_11440, A0A0A3J0F5)
  prephenate + H(+) = 3-phenylpyruvate + CO2 + H2O [RHEA:21648]

Pathway: L-phenylalanine biosynthesis (amino-acid biosynthesis) in Ureibacillus massiliensis 4400831 = CIP 108448 = CCUG 49529.
